Pathway: Peptidoglycan biosynthesis - Maioricimonas rarisocia
KEGG pathway mri00550
Organism: Maioricimonas rarisocia (Prokaryotes > Bacteria > Planctomycetota > Maioricimonas)
Derived from the reference map by orthology, which does not show that the pathway is active here.
Class: Metabolism > Glycan biosynthesis and metabolism

Peptidoglycan is a macromolecule made of long aminosugar strands cross-linked by short peptides. It forms the cell wall in bacteria surrounding the cytoplasmic membrane. The glycan strands are typically comprised of repeating N-acetylglucosamine (GlcNAc) and N-acetylmuramic acid (MurNAc) disaccharides. Each MurNAc is linked to a peptide of three to five amino acid residues. Disaccharide subunits are first assembled on the cytoplasmic side of the bacterial membrane on a polyisoprenoid anchor (lipid I and II). Polymerization of disaccharide subunits by transglycosylases and cross-linking of glycan strands by transpeptidases occur on the other side of the membrane. Bacterial cell wall biosynthesis inhibitors form a major class of antibiotics.

Reactions:
- UDP-N-acetyl-alpha-D-glucosamine => UDP-N-acetyl-3-(1-carboxyvinyl)-D-glucosamine. Phosphoenolpyruvate + UDP-N-acetyl-alpha-D-glucosamine <=> UDP-N-acetyl-3-(1-carboxyvinyl)-D-glucosamine + Orthophosphate (R00660, EC 2.5.1.7). Catalysed by UDP-N-acetylglucosamine 1-carboxyvinyltransferase: murA (Mal4_57320).
- UDP-N-acetyl-3-(1-carboxyvinyl)-D-glucosamine => UDP-N-acetylmuramate. UDP-N-acetylmuramate + NAD+ <=> UDP-N-acetyl-3-(1-carboxyvinyl)-D-glucosamine + NADH + H+ (R03191, EC 1.3.1.98). Catalysed by UDP-N-acetylmuramate dehydrogenase: murB (Mal4_40770).
- UDP-N-acetylmuramate => UDP-N-acetylmuramoyl-L-alanine. ATP + UDP-N-acetylmuramate + L-Alanine <=> ADP + Orthophosphate + UDP-N-acetylmuramoyl-L-alanine (R03193, EC 6.3.2.8). Catalysed by UDP-N-acetylmuramate--alanine ligase: murC (Mal4_40760).
- UDP-N-acetylmuramoyl-L-alanine => UDP-N-acetylmuramoyl-L-alanyl-D-glutamate. ATP + UDP-N-acetylmuramoyl-L-alanine + D-Glutamate <=> ADP + Orthophosphate + UDP-N-acetylmuramoyl-L-alanyl-D-glutamate (R02783, EC 6.3.2.9). Catalysed by UDP-N-acetylmuramoylalanine--D-glutamate ligase: murD (Mal4_31640).
- UDP-N-acetylmuramoyl-L-alanyl-gamma-D-glutamyl-L-lysine + D-Alanyl-D-alanine => UDPMurNAc(oyl-L-Ala-D-gamma-Glu-L-Lys-D-Ala-D-Ala). ATP + UDP-N-acetylmuramoyl-L-alanyl-gamma-D-glutamyl-L-lysine + D-Alanyl-D-alanine <=> ADP + Orthophosphate + UDPMurNAc(oyl-L-Ala-D-gamma-Glu-L-Lys-D-Ala-D-Ala) (R04573, EC 6.3.2.10). Catalysed by UDP-N-acetylmuramoyl-tripeptide--D-alanyl-D-alanine ligase: murF (Mal4_07520).
- UDPMurNAc(oyl-L-Ala-D-gamma-Glu-L-Lys-D-Ala-D-Ala) + di-trans,poly-cis-Undecaprenyl phosphate => MurAc(oyl-L-Ala-D-gamma-Glu-L-Lys-D-Ala-D-Ala)-diphospho-undecaprenol. UDPMurNAc(oyl-L-Ala-D-gamma-Glu-L-Lys-D-Ala-D-Ala) + di-trans,poly-cis-Undecaprenyl phosphate <=> UMP + MurAc(oyl-L-Ala-D-gamma-Glu-L-Lys-D-Ala-D-Ala)-diphospho-undecaprenol (R05629, EC 2.7.8.13). Catalysed by phospho-N-acetylmuramoyl-pentapeptide-transferase: mraY (Mal4_07510).
- MurAc(oyl-L-Ala-D-gamma-Glu-L-Lys-D-Ala-D-Ala)-diphospho-undecaprenol => Undecaprenyl-diphospho-N-acetylmuramoyl-(N-acetylglucosamine)-L-alanyl-gamma-D-glutamyl-L-lysyl-D-alanyl-D-alanine. MurAc(oyl-L-Ala-D-gamma-Glu-L-Lys-D-Ala-D-Ala)-diphospho-undecaprenol + UDP-N-acetyl-alpha-D-glucosamine <=> Undecaprenyl-diphospho-N-acetylmuramoyl-(N-acetylglucosamine)-L-alanyl-gamma-D-glutamyl-L-lysyl-D-alanyl-D-alanine + UDP (R05662, EC 2.4.1.227). Catalysed by UDP-N-acetylglucosamine--N-acetylmuramyl-(pentapeptide) pyrophosphoryl-undecaprenol N-acetylglucosamine transferase: murG (Mal4_07470).
- UDP-N-acetylmuramoyl-L-alanyl-D-glutamate => UDP-N-acetylmuramoyl-L-alanyl-gamma-D-glutamyl-meso-2,6-diaminopimelate. ATP + UDP-N-acetylmuramoyl-L-alanyl-D-glutamate + meso-2,6-Diaminoheptanedioate <=> ADP + Orthophosphate + UDP-N-acetylmuramoyl-L-alanyl-gamma-D-glutamyl-meso-2,6-diaminopimelate (R02788, EC 6.3.2.13). Catalysed by UDP-N-acetylmuramoyl-L-alanyl-D-glutamate--2,6-diaminopimelate ligase: murE (Mal4_07530).
- UDP-N-acetylmuramoyl-L-alanyl-gamma-D-glutamyl-meso-2,6-diaminopimelate + D-Alanyl-D-alanine => UDP-N-acetylmuramoyl-L-alanyl-D-glutamyl-6-carboxy-L-lysyl-D-alanyl-D-alanine. ATP + UDP-N-acetylmuramoyl-L-alanyl-gamma-D-glutamyl-meso-2,6-diaminopimelate + D-Alanyl-D-alanine <=> ADP + Orthophosphate + UDP-N-acetylmuramoyl-L-alanyl-D-glutamyl-6-carboxy-L-lysyl-D-alanyl-D-alanine (R04617, EC 6.3.2.10). Catalysed by UDP-N-acetylmuramoyl-tripeptide--D-alanyl-D-alanine ligase: murF.
- UDP-N-acetylmuramoyl-L-alanyl-D-glutamyl-6-carboxy-L-lysyl-D-alanyl-D-alanine + di-trans,poly-cis-Undecaprenyl phosphate => Undecaprenyl-diphospho-N-acetylmuramoyl-L-alanyl-D-glutamyl-meso-2,6-diaminopimeloyl-D-alanyl-D-alanine. UDP-N-acetylmuramoyl-L-alanyl-D-glutamyl-6-carboxy-L-lysyl-D-alanyl-D-alanine + di-trans,poly-cis-Undecaprenyl phosphate <=> UMP + Undecaprenyl-diphospho-N-acetylmuramoyl-L-alanyl-D-glutamyl-meso-2,6-diaminopimeloyl-D-alanyl-D-alanine (R05630, EC 2.7.8.13). Catalysed by phospho-N-acetylmuramoyl-pentapeptide-transferase: mraY.
- Undecaprenyl-diphospho-N-acetylmuramoyl-L-alanyl-D-glutamyl-meso-2,6-diaminopimeloyl-D-alanyl-D-alanine => Undecaprenyl-diphospho-N-acetylmuramoyl-(N-acetylglucosamine)-L-alanyl-D-glutamyl-meso-2,6-diaminopimeloyl-D-alanyl-D-alanine. Undecaprenyl-diphospho-N-acetylmuramoyl-L-alanyl-D-glutamyl-meso-2,6-diaminopimeloyl-D-alanyl-D-alanine + UDP-N-acetyl-alpha-D-glucosamine <=> Undecaprenyl-diphospho-N-acetylmuramoyl-(N-acetylglucosamine)-L-alanyl-D-glutamyl-meso-2,6-diaminopimeloyl-D-alanyl-D-alanine + UDP (R05032, EC 2.4.1.227). Catalysed by UDP-N-acetylglucosamine--N-acetylmuramyl-(pentapeptide) pyrophosphoryl-undecaprenol N-acetylglucosamine transferase: murG.
- UDP-N-acetyl-3-(1-carboxyvinyl)-D-glucosamine => UDP-N-acetylmuramate. UDP-N-acetylmuramate + NADP+ <=> UDP-N-acetyl-3-(1-carboxyvinyl)-D-glucosamine + NADPH + H+ (R03192, EC 1.3.1.98). Catalysed by UDP-N-acetylmuramate dehydrogenase: murB.
- D-Alanine <=> D-Alanyl-D-alanine. ATP + 2 D-Alanine <=> ADP + Orthophosphate + D-Alanyl-D-alanine (R01150, EC 6.3.2.4). Catalysed by D-alanine-D-alanine ligase: ddl (Mal4_25160).
- di-trans,poly-cis-Undecaprenol => di-trans,poly-cis-Undecaprenyl phosphate. ATP + di-trans,poly-cis-Undecaprenol <=> ADP + di-trans,poly-cis-Undecaprenyl phosphate (R05626, EC 2.7.1.66). Catalysed by undecaprenol kinase: Mal4_14450.
- trans,trans-Farnesyl diphosphate => di-trans,poly-cis-Undecaprenyl diphosphate. trans,trans-Farnesyl diphosphate + 8 Isopentenyl diphosphate <=> di-trans,poly-cis-Undecaprenyl diphosphate + 8 Diphosphate (R06447, EC 2.5.1.31). Catalysed by undecaprenyl diphosphate synthase: Mal4_32390.
- di-trans,poly-cis-Undecaprenyl diphosphate => di-trans,poly-cis-Undecaprenyl phosphate. di-trans,poly-cis-Undecaprenyl diphosphate + H2O <=> di-trans,poly-cis-Undecaprenyl phosphate + Orthophosphate (R05627, EC 3.6.1.27). Catalysed by undecaprenyl-diphosphatase: uppP (Mal4_13360).

Other genes on the map:
- ftsW (Mal4_07480): Peptidoglycan glycosyltransferase FtsW [K03588; EC 2.4.99.28]
- mrdB (Mal4_32170): Peptidoglycan glycosyltransferase MrdB [K05837; EC 2.4.99.28]
- pbpB (Mal4_10560): Penicillin-binding protein PbpB [K05515; EC 3.4.16.4]
- ftsI (Mal4_21840): Peptidoglycan D,D-transpeptidase FtsI [K03587; EC 3.4.16.4]
- dacB (Mal4_11380): D-alanyl-D-alanine carboxypeptidase DacB precursor [K07258; EC 3.4.16.4]

Compounds on the reference map, across all species:
UDP-N-acetyl-alpha-D-glucosamine; D-Alanine; trans,trans-Farnesyl diphosphate; UDP-N-acetylmuramoyl-L-alanyl-D-glutamate; D-Alanyl-D-alanine; UDP-N-acetylmuramate; UDP-N-acetylmuramoyl-L-alanine; di-trans,poly-cis-Undecaprenyl diphosphate; UDP-N-acetyl-3-(1-carboxyvinyl)-D-glucosamine; UDPMurNAc(oyl-L-Ala-D-gamma-Glu-L-Lys-D-Ala-D-Ala); MurAc(oyl-L-Ala-D-gamma-Glu-L-Lys-D-Ala-D-Ala)-diphospho-undecaprenol; UDP-N-acetylmuramoyl-L-alanyl-gamma-D-glutamyl-meso-2,6-diaminopimelate; UDP-N-acetylmuramoyl-L-alanyl-D-glutamyl-6-carboxy-L-lysyl-D-alanyl-D-alanine; UDP-N-acetylmuramoyl-L-alanyl-gamma-D-glutamyl-L-lysine; Undecaprenyl-diphospho-N-acetylmuramoyl-(N-acetylglucosamine)-L-alanyl-gamma-D-glutamyl-L-lysyl-D-alanyl-D-alanine; Undecaprenyl-diphospho-N-acetylmuramoyl-(N-acetylglucosamine)-L-alanyl-D-isoglutaminyl-L-lysyl-D-alanyl-D-alanine; Undecaprenyl-diphospho-N-acetylmuramoyl-(N-acetylglucosamine)-L-alanyl-D-isoglutaminyl-L-lysyl-(glycyl)5-D-alanyl-D-alanine; Crosslinked peptidoglycan; Undecaprenyl-diphospho-N-acetylmuramoyl-L-alanyl-D-glutamyl-meso-2,6-diaminopimeloyl-D-alanyl-D-alanine; Undecaprenyl-diphospho-N-acetylmuramoyl-(N-acetylglucosamine)-L-alanyl-D-glutamyl-meso-2,6-diaminopimeloyl-D-alanyl-D-alanine; Undecaprenyl-diphospho-N-acetylmuramoyl-(N-acetylglucosamine)-L-alanyl-D-isoglutaminyl-L-lysyl-(glycyl)-D-alanyl-D-alanine; Undecaprenyl-diphospho-N-acetylmuramoyl-(N-acetylglucosamine)-L-alanyl-D-isoglutaminyl-L-lysyl-(glycyl)3-D-alanyl-D-alanine; Undecaprenyl-diphospho-N-acetylmuramoyl-(N-acetylglucosamine)-L-alanyl-gamma-D-glutamyl-L-lysyl-(L-alanyl-L-alanyl)-D-alanyl-D-alanine; Undecaprenyl-diphospho-N-acetylmuramoyl-(N-acetylglucosamine)-L-alanyl-gamma-D-glutamyl-L-lysyl-(L-alanyl)-D-alanyl-D-alanine; di-trans,poly-cis-Undecaprenyl phosphate; di-trans,poly-cis-Undecaprenol; UDP-N-acetyl-alpha-D-muramoyl-L-alanyl-L-glutamate

Related pathways:
- D-Amino acid metabolism; Amino sugar and nucleotide sugar metabolism; Terpenoid backbone biosynthesis
